Organism: Fragilariopsis cylindrus CCMP1102. Proteins placed by automatic annotation (unreviewed entries).

Member: molybdopterin molybdotransferase (EC 2.10.1.1); molybdopterin adenylyltransferase (EC 2.7.7.75). Genes: FRACYDRAFT_158493 (A0A1E7FQX4)
  adenylyl-molybdopterin + molybdate = Mo-molybdopterin + AMP + H(+) [RHEA:35047]
  molybdopterin + ATP + H(+) = adenylyl-molybdopterin + diphosphate [RHEA:31331]
Member: GTP 3',8-cyclase (EC 4.1.99.22). Genes: FRACYDRAFT_182060 (A0A1E7FNM8)
  GTP + AH2 + S-adenosyl-L-methionine = (8S)-3',8-cyclo-7,8-dihydroguanosine 5'-triphosphate + 5'-deoxyadenosine + L-methionine + A + H(+) [RHEA:49576]
Other members. Genes: FRACYDRAFT_197542 (A0A1E7ENV1), FRACYDRAFT_267217 (A0A1E7FVU0)

Pathway: molybdopterin biosynthesis (cofactor biosynthesis) in Fragilariopsis cylindrus CCMP1102.
